Reactions with no subsystem in Lactobacillus psittaci DSM 15354
Subsystem of EMBL GEMs Lactobacillus psittaci DSM 15354, a genome-scale metabolic model of Lactobacillus psittaci DSM 15354. It holds 11 reactions and 4 genes.

reaction | equation | compartment | EC | gene rule | PMID
Cystathionine b synthase | L-Homocysteine + L-Serine => H2O + L Cystathionine | cytosol | - | - | -
Cystathionine g lyase | H2O + L Cystathionine => 2-Oxobutanoate + L-Cysteine + Ammonium | cytosol | - | WP_027825306.1 | -
Biomass reaction | 0.000215957 10-Formyltetrahydrofolate + 0.497466 L-Alanine + 0.000215957 S-Adenosyl-L-methionine + 0.286451 L-Arginine + 0.233442 L-Asparagine + 0.233442 L-Aspartate + 52.4155 ATP + 0.00504062 Calcium + 0.00504062 Chloride + 0.000557809 Coenzyme A + 9.68419e-05 Co2+ + 0.129292 CTP + 0.000686609 Cu2+ + 0.0886878 L-Cysteine + 0.0253397 DATP + 0.0261638 DCTP + 0.0261638 DGTP + 0.0253397 DTTP + 0.000215957 Flavin adenine dinucleotide oxidized + 0.00650293 Fe2+ + 0.00756142 Fe3+ + 0.254849 L-Glutamine + 0.254849 L-Glutamate + 0.59329 Glycine + 0.208303 GTP + 47.0666 H2O + 0.0917461 L-Histidine + 0.281354 L-Isoleucine + 0.189029 Potassium + 0.436303 L-Leucine + 0.332324 L-Lysine + 0.148832 L-Methionine + 0.00840103 Magnesium + 0.000215957 5,10-Methylenetetrahydrofolate + 0.000669178 Mn2+ + 9.68419e-05 Menaquinol 8 + 0.00177318 Nicotinamide adenine dinucleotide + 0.000432883 Nicotinamide adenine dinucleotide phosphate + 0.179414 L-Phenylalanine + 0.214074 L-Proline + 0.000215957 Pyridoxal 5'-phosphate + 0.000215957 Riboflavin + 0.208977 L-Serine + 0.004201 Sulfate + 0.000215957 5,6,7,8-Tetrahydrofolate + 0.000215957 Thiamine diphosphate + 0.245675 L-Threonine + 0.0550478 L-Tryptophan + 0.133541 L-Tyrosine + 0.0968419 Undecaprenyl-diphospho-N-acetylmuramoyl-(N-acetylglucosamine)-L-ala-D-glu-meso-2,6-diaminopimeloyl-D-ala-D-ala + 0.139553 UTP + 0.409798 L-Valine + 0.000330231 Zinc => 52.2462 ADP + 52.2462 H+ + 52.242 Phosphate + 0.749462 Diphosphate | cytosol | - | - | -
3 hydroxyacyl CoA dehydratase  3 hydroxydodecanoyl CoA | (S)-3-Hydroxydodecanoyl-CoA <=> H2O + Trans Dodec 2 enoyl CoA | cytosol | - | - | -
3 hydroxyacyl CoA dehydrogenase  acetoacetyl CoA | Acetoacetyl-CoA + H+ + Nicotinamide adenine dinucleotide - reduced <=> Nicotinamide adenine dinucleotide + S 3 Hydroxybutyryl CoA | cytosol | - | - | -
3 hydroxyacyl CoA dehydratase  3 hydroxybutanoyl CoA | S 3 Hydroxybutyryl CoA <=> Crotonoyl-CoA + H2O | cytosol | - | - | -
Hydroxymethylglutaryl CoA synthase (ir) | Acetoacetyl-CoA + Acetyl-CoA + H2O => Coenzyme A + H+ + Hydroxymethylglutaryl CoA | cytosol | 2.3.3.10 | WP_027824783.1 | -
Hydroxymethylglutaryl CoA reductase (ir) | 2 H+ + 2 Nicotinamide adenine dinucleotide phosphate - reduced + Hydroxymethylglutaryl CoA => Coenzyme A + 2 Nicotinamide adenine dinucleotide phosphate + R Mevalonate | cytosol | 1.1.1.34 | - | -
KDOCT | CTP + 3-Deoxy-D-manno-2-octulosonate => CMP-3-deoxy-D-manno-octulosonate + Diphosphate | cytosol | 2.7.7.38 | - | -
Nicotinate phosphoribosyltransferase | Nicotinate D-ribonucleotide + Diphosphate <=> H+ + Nicotinate + 5-Phospho-alpha-D-ribose 1-diphosphate | cytosol | - | WP_027825130.1 | -
Phosphoglycerate mutase | 3-Phospho-D-glycerate <=> D-Glycerate 2-phosphate | cytosol | 5.4.2.12 | WP_027825748.1 | -

Genes: WP_027825306.1, WP_027824783.1, WP_027825130.1, WP_027825748.1